RNA processing > RNA modification > rRNA/tRNA methylation > TRM4 tRNA cytidine-methyltransferase
Arabidopsis thaliana, MapMan bin assignment (Mercator4 X4, Ensembl Plants 39)

Identifier: 16.7.7.13
Parent bin: RNA processing > RNA modification > rRNA/tRNA methylation

Genes assigned to this bin (2):
- AT2G22400 (S-adenosyl-L-methionine-dependent methyltransferases superfamily protein)
- AT4G40000 (S-adenosyl-L-methionine-dependent methyltransferases superfamily protein)
